Organism: Lotus japonicus
Source: MapMan bin assignment (PLAZA 5.0)

Catalytic component DPMS1 (1):
Lj4g0024263

Membrane-anchor component DPMS2 (1):
Lj1g0006191

Membrane-anchor component DPMS3 (2):
Lj1g0010865, Lj5g0019908

MapMan bin: Protein modification > glycosylation > N-linked glycosylation > DPMS dolichol-phosphate-mannose synthase complex
Identifier: 18.1.1.2
Parent bin: Protein modification > glycosylation > N-linked glycosylation
Child terms with annotated genes: Protein modification > glycosylation > N-linked glycosylation > DPMS dolichol-phosphate-mannose synthase complex > catalytic component DPMS1 (1); Protein modification > glycosylation > N-linked glycosylation > DPMS dolichol-phosphate-mannose synthase complex > membrane-anchor component DPMS2 (1); Protein modification > glycosylation > N-linked glycosylation > DPMS dolichol-phosphate-mannose synthase complex > membrane-anchor component DPMS3 (2)
